DNA replication in Winogradskyella eximia

Class: Genetic information processing. Proteins placed by automatic annotation (unreviewed entries).

Other members. Genes: DFQ10_103166 (A0A3D9H4V0)
